L-isoleucine biosynthesis in Mesosutterella multiformis

Class: Amino-acid biosynthesis. Proteins placed by automatic annotation (unreviewed entries).

Sub-pathway: 2-oxobutanoate from L-threonine
Step 1 of 1: threonine ammonia-lyase (EC 4.3.1.19). Genes: ilvA (MESMUL_06340, A0A388SCY0)
  L-threonine = 2-oxobutanoate + NH4(+) [RHEA:22108]

Sub-pathway: L-isoleucine from 2-oxobutanoate
Step 1 of 4: acetolactate synthase (EC 2.2.1.6). Genes: ilvH (MESMUL_00820, A0A388S8Y8), ilvB (MESMUL_00830, A0A388SB50)
  2 pyruvate + H(+) = (2S)-2-acetolactate + CO2 [RHEA:25249]
Step 2 of 4: ketol-acid reductoisomerase (NADP(+)) (EC 1.1.1.86); ketol-acid reductoisomerase [NAD(P)(+)] (EC 1.1.1.383). Genes: ilvC (MESMUL_00810, A0A388S902)
  (2R)-2,3-dihydroxy-3-methylbutanoate + NADP(+) = (2S)-2-acetolactate + NADPH + H(+) [RHEA:22068]
  (2R,3R)-2,3-dihydroxy-3-methylpentanoate + NADP(+) = (S)-2-ethyl-2-hydroxy-3-oxobutanoate + NADPH + H(+) [RHEA:13493]
Step 3 of 4: dihydroxy-acid dehydratase (EC 4.2.1.9). Genes: ilvD (MESMUL_08530, A0A388SDE3)
  (2R,3R)-2,3-dihydroxy-3-methylpentanoate = (S)-3-methyl-2-oxopentanoate + H2O [RHEA:27694]
  (2R)-2,3-dihydroxy-3-methylbutanoate = 3-methyl-2-oxobutanoate + H2O [RHEA:24809]
Step 4 of 4: branched-chain-amino-acid transaminase (EC 2.6.1.42). Genes: ilvE (MESMUL_12030, A0A388SEG8)
  L-isoleucine + 2-oxoglutarate = (S)-3-methyl-2-oxopentanoate + L-glutamate [RHEA:24801]
  L-leucine + 2-oxoglutarate = 4-methyl-2-oxopentanoate + L-glutamate [RHEA:18321]
  L-valine + 2-oxoglutarate = 3-methyl-2-oxobutanoate + L-glutamate [RHEA:24813]
